A KEGG organism pathway
Organism: Neomoorella carbonis (Prokaryotes > Bacteria > Clostridia > Neomoorella)
The steps and any description are KEGG's general ones. This genome's genes are matched to them by orthology.
Only part of this genome's gene assignments is listed here.

Reaction sequence 1
(1) L-Glutamate => N-Acetyl-L-glutamate. Acetyl-CoA + L-Glutamate <=> CoA + N-Acetyl-L-glutamate (R00259, EC 2.3.1.1). Catalysed by glutamate N-acetyltransferase / amino-acid N-acetyltransferase: argJ (MCACP_25560).
(2) N-Acetyl-L-glutamate => N-Acetyl-L-glutamate 5-phosphate. ATP + N-Acetyl-L-glutamate <=> ADP + N-Acetyl-L-glutamate 5-phosphate (R02649, EC 2.7.2.8). Catalysed by acetylglutamate kinase: argB (MCACP_25550).
(3) N-Acetyl-L-glutamate 5-phosphate => N-Acetyl-L-glutamate 5-semialdehyde. N-Acetyl-L-glutamate 5-semialdehyde + Orthophosphate + NADP+ <=> N-Acetyl-L-glutamate 5-phosphate + NADPH + H+ (R03443, EC 1.2.1.38). Catalysed by N-acetyl-gamma-glutamyl-phosphate reductase: argC (MCACP_25570).
(4) N-Acetyl-L-glutamate 5-semialdehyde => N-Acetylornithine. N-Acetylornithine + 2-Oxoglutarate <=> N-Acetyl-L-glutamate 5-semialdehyde + L-Glutamate (R02283, EC 2.6.1.11). Catalysed by acetylornithine/N-succinyldiaminopimelate aminotransferase: argD (MCACP_25540).
(5) N-Acetylornithine <=> L-Ornithine. N-Acetylornithine + L-Glutamate <=> L-Ornithine + N-Acetyl-L-glutamate (R02282, EC 2.3.1.35). Catalysed by glutamate N-acetyltransferase / amino-acid N-acetyltransferase: argJ.

Reaction sequence 2
(1) Carbamoyl phosphate + L-Ornithine => L-Citrulline. Carbamoyl phosphate + L-Ornithine <=> Orthophosphate + L-Citrulline (R01398, EC 2.1.3.3). Catalysed by ornithine carbamoyltransferase: argF (MCACP_25530).
(2) L-Citrulline + L-Aspartate => N-(L-Arginino)succinate. ATP + L-Citrulline + L-Aspartate <=> AMP + Diphosphate + N-(L-Arginino)succinate (R01954, EC 6.3.4.5). Catalysed by argininosuccinate synthase: argG (MCACP_25520).
(3) N-(L-Arginino)succinate => L-Arginine + Fumarate. N-(L-Arginino)succinate <=> Fumarate + L-Arginine (R01086, EC 4.3.2.1). Catalysed by argininosuccinate lyase: argH_1 (MCACP_25510), argH_2 (MCACP_25740).

Reaction sequence 3 (genes listed for only part of it)
(1) Ammonia => L-Glutamine. ATP + L-Glutamate + Ammonia <=> ADP + Orthophosphate + L-Glutamine (R00253, EC 6.3.1.2). Catalysed by glutamine synthetase: glnA_1 (MCACP_14920), glnA_2 (MCACP_15160), glnA_3 (MCACP_15180), glnA_4 (MCACP_19580).
(2) L-Glutamine => Carbamoyl phosphate. 2 ATP + L-Glutamine + HCO3- + H2O <=> 2 ADP + Orthophosphate + L-Glutamate + Carbamoyl phosphate (R00575, EC 6.3.5.5). Catalysed by carbamoyl-phosphate synthase large subunit: carB (MCACP_09250); carbamoyl-phosphate synthase small subunit: carA_1 (MCACP_09240).
(3) Carbamoyl phosphate => L-Citrulline. Reaction R01398 (argF), as in step 1 of reaction sequence 2.
(4) L-Citrulline => N-(L-Arginino)succinate. Reaction R01954 (argG), as in step 2 of reaction sequence 2.
(5) N-(L-Arginino)succinate => L-Arginine. Reaction R01086 (argH_1, argH_2), as in step 3 of reaction sequence 2.
(6) L-Arginine => CO2 + Ammonia. Reaction R13308.

Further reactions
  N-Acetylornithine + Carbamoyl phosphate => N-Acetyl-L-citrulline. Carbamoyl phosphate + N-Acetylornithine <=> Orthophosphate + N-Acetyl-L-citrulline (R07245, EC 2.1.3.9). Catalysed by N-acetylornithine carbamoyltransferase: ygeW (MCACP_21960).
  Ammonia <=> Carbamoyl phosphate. ATP + Ammonia + HCO3- <=> ADP + Carbamoyl phosphate + H2O (R00150, EC 2.7.2.2). Catalysed by carbamate kinase: arcC1_1 (MCACP_23800), arcC1_2 (MCACP_23830).
  L-Glutamine => Ammonia. L-Glutamine + H2O <=> L-Glutamate + Ammonia (R00256, EC 3.5.1.2, 6.3.5.5). Catalysed by carbamoyl-phosphate synthase large subunit: carB; carbamoyl-phosphate synthase small subunit: carA_1; phosphoribosylformylglycinamidine synthase subunit PurQ / glutaminase: purQ (MCACP_22810).
  2-Oxoglutarate => L-Glutamate. L-Aspartate + 2-Oxoglutarate <=> Oxaloacetate + L-Glutamate (R00355, EC 2.6.1.1). Catalysed by aspartate aminotransferase: MCACP_16380.

The pathway described above: Arginine biosynthesis - Neomoorella carbonis
KEGG pathway ncj00220
Class: Metabolism > Amino acid metabolism

Modules complete in this genome
  Ornithine biosynthesis, glutamate => ornithine (M00028)
  Arginine biosynthesis, ornithine => arginine (M00844)
